Cytoskeleton organisation > microfilament network > myosin microfilament-based motor protein activities
Oropetium thomaeum, MapMan bin assignment (PLAZA 5.0)

Identifier: 20.2.4
Parent bin: Cytoskeleton organisation > microfilament network
Child terms with annotated genes: Cytoskeleton organisation > microfilament network > myosin microfilament-based motor protein activities > class XI myosin (10); Cytoskeleton organisation > microfilament network > myosin microfilament-based motor protein activities > class VIII myosin (2); Cytoskeleton organisation > microfilament network > myosin microfilament-based motor protein activities > myosin receptor (MyoB) (5); Cytoskeleton organisation > microfilament network > myosin microfilament-based motor protein activities > myosin adaptor protein (MadA) (5); Cytoskeleton organisation > microfilament network > myosin microfilament-based motor protein activities > myosin adaptor protein (MadB) (3)

Cytoskeleton organisation > microfilament network > myosin microfilament-based motor protein activities > class XI myosin (10):
Ot_Chr1_gn30496 Ot_Chr1_gn30701 Ot_Chr1_gn30945 Ot_Chr2_gn32503 Ot_Chr3_g19564 Ot_Chr3_gn34473 Ot_Chr4_g07555 Ot_Chr4_g23623 Ot_Chr5_gn36197 Ot_Chr7_gn37573

Cytoskeleton organisation > microfilament network > myosin microfilament-based motor protein activities > class VIII myosin (2):
Ot_Chr1_g11077 Ot_Chr7_g16523

Cytoskeleton organisation > microfilament network > myosin microfilament-based motor protein activities > myosin receptor (MyoB) (5):
Ot_Chr4_g00173, Ot_Chr3_g12684, Ot_Chr4_g00756, Ot_Chr1_g20929, Ot_Chr4_g08045

Cytoskeleton organisation > microfilament network > myosin microfilament-based motor protein activities > myosin adaptor protein (MadA) (5):
Ot_Chr5_g03353, Ot_Chr5_gn35898, Ot_Chr6_g26172, Ot_Chr4_gn35676, Ot_Chr2_g22118

Cytoskeleton organisation > microfilament network > myosin microfilament-based motor protein activities > myosin adaptor protein (MadB) (3):
Ot_Chr5_g05331, Ot_Chr2_g26212, Ot_Chr2_g06434
